Hopanoid biosynthesis in Streptomyces qaidamensis

Class: Secondary metabolite biosynthesis. Proteins placed by automatic annotation (unreviewed entries).

Other members. Genes: A4E84_34770 (A0A143C9Z9)
